Clusters of the STRING functional association network
Organism: Plasmodium vivax Sal-1

SNAP receptor activity, and Vesicle tethering complex: PVX_121940, PVX_122000, PVX_122315, PVX_122660, PVX_122835, PVX_084535, PVX_084945, PVX_085285, PVX_085290, PVX_113820, PVX_113925, PVX_114175, PVX_116540, PVX_116640, PVX_116680, PVX_117855, PVX_090885, PVX_090925, PVX_091032, PVX_091035, PVX_091215, PVX_092130, PVX_098605, PVX_098970, PVX_094780, PVX_095165, PVX_095230, PVX_082530, PVX_082725, PVX_083535, PVX_100750, PVX_100945, PVX_101050, PVX_079760, PVX_081600, PVX_081655, PVX_097605, PVX_098015, PVX_119275, PVX_119800, PVX_003985, PVX_002720, PVX_253300, PVX_111025, PVX_086960
SNAP receptor activity, and Syntaxin binding: PVX_121940, PVX_122000, PVX_122835, PVX_084535, PVX_084945, PVX_113820, PVX_113925, PVX_114175, PVX_116540, PVX_116640, PVX_116680, PVX_117855, PVX_090885, PVX_091215, PVX_092130, PVX_098970, PVX_094780, PVX_095165, PVX_095230, PVX_082530, PVX_082725, PVX_100750, PVX_101050, PVX_079760, PVX_081600, PVX_081655, PVX_098015, PVX_119275, PVX_119800, PVX_003985, PVX_002720, PVX_253300, PVX_111025
SNAP receptor activity, and Syntaxin binding: PVX_121940, PVX_122000, PVX_122835, PVX_084535, PVX_084945, PVX_113820, PVX_114175, PVX_116640, PVX_117855, PVX_090885, PVX_091215, PVX_098970, PVX_094780, PVX_095230, PVX_082530, PVX_098015, PVX_119275, PVX_119800, PVX_003985, PVX_253300, PVX_111025
SNAP receptor activity, and SNARE complex disassembly: PVX_084535, PVX_084945, PVX_114175, PVX_116640, PVX_117855, PVX_091215, PVX_098970, PVX_094780, PVX_095230, PVX_082530, PVX_098015, PVX_119275, PVX_119800, PVX_111025
SNARE interactions in vesicular transport: PVX_084535, PVX_116640, PVX_091215, PVX_094780, PVX_095230, PVX_082530
GARP complex, and Golgi transport complex: PVX_113925, PVX_116680, PVX_092130, PVX_082725, PVX_081600, PVX_081655
HOPS complex, and Endosomal vesicle fusion: PVX_122315, PVX_085285, PVX_085290, PVX_091032, PVX_091035, PVX_098605, PVX_083535, PVX_100945, PVX_097605, PVX_086960
HOPS complex: PVX_122315, PVX_098605, PVX_100945, PVX_097605, PVX_086960
COPI-dependent Golgi-to-ER retrograde traffic, and Small GTPase superfamily, ARF/SAR type: PVX_122545, PVX_122635, PVX_085050, PVX_086245, PVX_113505, PVX_114670, PVX_114960, PVX_117930, PVX_118345, PVX_091675, PVX_092350, PVX_092860, PVX_089725, PVX_098735, PVX_099440, PVX_094555, PVX_082460, PVX_082595, PVX_082815, PVX_101125, PVX_079745, PVX_079775, PVX_079895, PVX_079935, PVX_088115, PVX_003870, PVX_001905, PVX_093515, PVX_110990
COPI vesicle coat, and GOLD domain: PVX_122545, PVX_122635, PVX_085050, PVX_113505, PVX_114670, PVX_118345, PVX_092350, PVX_092860, PVX_089725, PVX_098735, PVX_082460, PVX_082595, PVX_079775, PVX_079895, PVX_088115, PVX_001905
COPI vesicle coat, and Small GTPase superfamily, ARF type: PVX_122635, PVX_085050, PVX_113505, PVX_118345, PVX_092350, PVX_092860, PVX_089725, PVX_098735, PVX_079775, PVX_088115, PVX_001905
COPI vesicle coat: PVX_113505, PVX_092860, PVX_089725, PVX_098735, PVX_088115
Protein localization to Golgi apparatus, and RAC1 GTPase cycle: PVX_086245, PVX_114960, PVX_117930, PVX_091675, PVX_099440, PVX_094555, PVX_082815, PVX_079745, PVX_003870, PVX_110990
Protein localization to Golgi apparatus, and Divergent CRAL/TRIO domain: PVX_086245, PVX_099440, PVX_094555, PVX_079745, PVX_110990
ADP-ribosylation factor family, and Cytokinesis: PVX_114960, PVX_117930, PVX_091675, PVX_082815, PVX_003870
Mixed, incl. Heparin binding, and Ribosomal protein L10e/L16: PVX_084975, PVX_085735, PVX_081765, PVX_000755, PVX_111265
RAB geranylgeranylation, and VPS9 domain: PVX_122360, PVX_123405, PVX_113290, PVX_118365, PVX_091305, PVX_092850, PVX_089490, PVX_089615, PVX_099750, PVX_095030, PVX_082950, PVX_083300, PVX_101040, PVX_080550, PVX_081430, PVX_088180, PVX_002970, PVX_110850
RAB geranylgeranylation, and VPS9 domain: PVX_122360, PVX_113290, PVX_118365, PVX_092850, PVX_089490, PVX_089615, PVX_099750, PVX_082950, PVX_101040, PVX_080550, PVX_081430, PVX_002970, PVX_110850
TP53 regulates transcription of several additional cell death genes whose specific roles in p53-dependent apoptosis remain uncertain, and Rab subfamily of small GTPases: PVX_113290, PVX_118365, PVX_092850, PVX_080550, PVX_110850
TRAPP complex: PVX_084655, PVX_086175, PVX_086180, PVX_114060, PVX_091950, PVX_089575, PVX_090015, PVX_082545, PVX_100765, PVX_100770, PVX_097600, PVX_097815, PVX_119640
TRAPP complex: PVX_084655, PVX_086175, PVX_114060, PVX_089575, PVX_090015, PVX_082545, PVX_097815, PVX_119640
MHC class II antigen presentation, and COPII-coated ER to Golgi transport vesicle: PVX_122775, PVX_123050, PVX_124175, PVX_124195, PVX_084400, PVX_085030, PVX_086040, PVX_115015, PVX_116695, PVX_117180, PVX_117565, PVX_118075, PVX_118475, PVX_091405, PVX_091410, PVX_091415, PVX_091465, PVX_092590, PVX_088955, PVX_089235, PVX_089930, PVX_090145, PVX_098850, PVX_100670, PVX_101280, PVX_081565, PVX_088125, PVX_000670, PVX_000685, PVX_000985, PVX_119690, PVX_003795, PVX_003800, PVX_003810, PVX_003820, PVX_003825, PVX_003830, PVX_003840, PVX_003850, PVX_002830, PVX_096405, PVX_001735, PVX_240290, PVX_239290, PVX_111035
MHC class II antigen presentation, and COPII-coated ER to Golgi transport vesicle: PVX_122775, PVX_123050, PVX_124175, PVX_124195, PVX_085030, PVX_115015, PVX_116695, PVX_117180, PVX_117565, PVX_118075, PVX_118475, PVX_091405, PVX_091410, PVX_091415, PVX_091465, PVX_092590, PVX_089235, PVX_089930, PVX_090145, PVX_098850, PVX_100670, PVX_101280, PVX_081565, PVX_000670, PVX_000685, PVX_000985, PVX_119690, PVX_003795, PVX_003800, PVX_003810, PVX_003820, PVX_003825, PVX_003830, PVX_003840, PVX_003850, PVX_002830, PVX_001735, PVX_240290, PVX_239290
COPII-coated ER to Golgi transport vesicle, and Golgi Cisternae Pericentriolar Stack Reorganization: PVX_123050, PVX_124175, PVX_124195, PVX_115015, PVX_091410, PVX_092590, PVX_089235, PVX_089930, PVX_090145, PVX_098850, PVX_081565, PVX_000670, PVX_000685, PVX_000985, PVX_003795, PVX_003820, PVX_002830, PVX_001735, PVX_240290, PVX_239290
COPII-coated ER to Golgi transport vesicle, and Golgi Cisternae Pericentriolar Stack Reorganization: PVX_123050, PVX_124175, PVX_124195, PVX_115015, PVX_092590, PVX_089235, PVX_089930, PVX_090145, PVX_098850, PVX_081565, PVX_000985, PVX_003820, PVX_002830, PVX_001735, PVX_240290
COPII-coated ER to Golgi transport vesicle: PVX_123050, PVX_124175, PVX_115015, PVX_089235, PVX_089930, PVX_090145, PVX_081565, PVX_000985, PVX_002830, PVX_240290
COPII vesicle coat: PVX_124175, PVX_115015, PVX_089235, PVX_089930, PVX_002830
MHC class II antigen presentation: PVX_085030, PVX_116695, PVX_117180, PVX_117565, PVX_118075, PVX_118475, PVX_091405, PVX_091415, PVX_091465, PVX_100670, PVX_101280, PVX_119690, PVX_003810, PVX_003825, PVX_003830, PVX_003840, PVX_003850
MHC class II antigen presentation: PVX_085030, PVX_117180, PVX_117565, PVX_118075, PVX_091405, PVX_091415, PVX_091465, PVX_100670, PVX_101280, PVX_003825, PVX_003830, PVX_003850
Pepsin-like domain, and Cathepsin C exclusion: PVX_085030, PVX_117180, PVX_091415, PVX_091465, PVX_003850
Mixed, incl. AP-type membrane coat adaptor complex, and Dephosphorylation: PVX_122405, PVX_123590, PVX_123595, PVX_123620, PVX_124095, PVX_085885, PVX_113810, PVX_113835, PVX_113995, PVX_117690, PVX_117890, PVX_118455, PVX_091230, PVX_091540, PVX_091610, PVX_090120, PVX_090195, PVX_098650, PVX_098845, PVX_094610, PVX_095365, PVX_083395, PVX_101180, PVX_101210, PVX_101265, PVX_101345, PVX_101420, PVX_079845, PVX_081580, PVX_081805, PVX_087760, PVX_087815, PVX_088130, PVX_119565, PVX_119630, PVX_002675, PVX_096295, PVX_110885, PVX_111155, PVX_111440, PVX_111460
Mixed, incl. AP-type membrane coat adaptor complex, and Phospholipid dephosphorylation: PVX_122405, PVX_123590, PVX_123595, PVX_123620, PVX_085885, PVX_113810, PVX_113835, PVX_113995, PVX_117690, PVX_117890, PVX_118455, PVX_091230, PVX_091540, PVX_091610, PVX_090195, PVX_098650, PVX_098845, PVX_083395, PVX_101180, PVX_101210, PVX_101265, PVX_101345, PVX_101420, PVX_079845, PVX_081580, PVX_081805, PVX_087760, PVX_087815, PVX_088130, PVX_119630, PVX_002675, PVX_096295, PVX_110885, PVX_111440, PVX_111460
AP-type membrane coat adaptor complex, and Phospholipid binding: PVX_122405, PVX_123590, PVX_123595, PVX_123620, PVX_085885, PVX_113810, PVX_113995, PVX_117690, PVX_117890, PVX_118455, PVX_091540, PVX_091610, PVX_090195, PVX_098650, PVX_083395, PVX_101180, PVX_101210, PVX_101265, PVX_101420, PVX_079845, PVX_081805, PVX_087760, PVX_088130, PVX_119630, PVX_002675, PVX_096295, PVX_110885, PVX_111440, PVX_111460
trans-Golgi Network Vesicle Budding, and Phox homology: PVX_122405, PVX_123595, PVX_123620, PVX_085885, PVX_113810, PVX_117690, PVX_117890, PVX_091540, PVX_091610, PVX_090195, PVX_098650, PVX_101265, PVX_101420, PVX_081805, PVX_087760, PVX_088130, PVX_096295, PVX_110885
Lysosome Vesicle Biogenesis, and AP-3 adaptor complex: PVX_123620, PVX_085885, PVX_113810, PVX_117690, PVX_117890, PVX_091610, PVX_090195, PVX_098650, PVX_101265, PVX_101420, PVX_081805, PVX_087760, PVX_088130
Mixed, incl. Cytoplasmic vesicle, and Phox homology: PVX_123620, PVX_085885, PVX_117690, PVX_117890, PVX_101265, PVX_087760
7S RNA binding: PVX_123495, PVX_084205, PVX_114210, PVX_117980, PVX_092435, PVX_081750
Clathrin coat, and EH domain: PVX_123590, PVX_113995, PVX_118455, PVX_083395, PVX_101180, PVX_101210, PVX_079845, PVX_119630, PVX_002675, PVX_111440, PVX_111460
Clathrin-coated pit, and EH domain: PVX_123590, PVX_083395, PVX_101210, PVX_079845, PVX_002675, PVX_111460
Endosome transport via multivesicular body sorting pathway, and Retromer complex: PVX_086095, PVX_116825, PVX_117590, PVX_118400, PVX_091175, PVX_089595, PVX_098750, PVX_101075, PVX_101410, PVX_096365
